AGORA2 Extibacter muris DSM 28560: Exchange/demand reaction
Organism: Extibacter muris DSM 28560
124 reactions and 108 genes.

- ATP + Water -> ADP + proton + hydrogenphosphate in the cytosol. Demand for ATP, Cytosolic, no gene assigned. MetaNetX MNXR892.
- -> DNA replication in the cytosol. DNA replication, encoded by Extibacter_muris_DSM_28560__.RAST.CDS.1540 and unknown genes and Extibacter_muris_DSM_28560__.RAST.CDS.2468 and Extibacter_muris_DSM_28560__.RAST.CDS.1977 and Extibacter_muris_DSM_28560__.RAST.CDS.2555 and Extibacter_muris_DSM_28560__.RAST.CDS.1132 and (Extibacter_muris_DSM_28560__.RAST.CDS.1909 or Extibacter_muris_DSM_28560__.RAST.CDS.347) and unknown gene and (Extibacter_muris_DSM_28560__.RAST.CDS.3455 or Extibacter_muris_DSM_28560__.RAST.CDS.1008) and Extibacter_muris_DSM_28560__.RAST.CDS.1976 and (Extibacter_muris_DSM_28560__.RAST.CDS.1773 or Extibacter_muris_DSM_28560__.RAST.CDS.3121 or Extibacter_muris_DSM_28560__.RAST.CDS.4085) and Extibacter_muris_DSM_28560__.RAST.CDS.2442 and (Extibacter_muris_DSM_28560__.RAST.CDS.2974 or Extibacter_muris_DSM_28560__.RAST.CDS.956) and Extibacter_muris_DSM_28560__.RAST.CDS.1520 and Extibacter_muris_DSM_28560__.RAST.CDS.343 and unknown gene and Extibacter_muris_DSM_28560__.RAST.CDS.678 and Extibacter_muris_DSM_28560__.RAST.CDS.3763 and (Extibacter_muris_DSM_28560__.RAST.CDS.348 or Extibacter_muris_DSM_28560__.RAST.CDS.1910) and unknown gene and (Extibacter_muris_DSM_28560__.RAST.CDS.3101 or Extibacter_muris_DSM_28560__.RAST.CDS.3791) and Extibacter_muris_DSM_28560__.RAST.CDS.344.
- -> Protein biosynthesis in the cytosol. Protein biosynthesis, encoded by Extibacter_muris_DSM_28560__.RAST.CDS.3298 and Extibacter_muris_DSM_28560__.RAST.CDS.3316 and Extibacter_muris_DSM_28560__.RAST.CDS.3303 and Extibacter_muris_DSM_28560__.RAST.CDS.3484 and Extibacter_muris_DSM_28560__.RAST.CDS.3312 and Extibacter_muris_DSM_28560__.RAST.CDS.3485 and Extibacter_muris_DSM_28560__.RAST.CDS.170 and Extibacter_muris_DSM_28560__.RAST.CDS.3311 and Extibacter_muris_DSM_28560__.RAST.CDS.2973 and Extibacter_muris_DSM_28560__.RAST.CDS.1534 and Extibacter_muris_DSM_28560__.RAST.CDS.2975 and Extibacter_muris_DSM_28560__.RAST.CDS.1506 and Extibacter_muris_DSM_28560__.RAST.CDS.2827 and Extibacter_muris_DSM_28560__.RAST.CDS.2279 and Extibacter_muris_DSM_28560__.RAST.CDS.3308 and unknown gene and Extibacter_muris_DSM_28560__.RAST.CDS.3769 and Extibacter_muris_DSM_28560__.RAST.CDS.3305 and Extibacter_muris_DSM_28560__.RAST.CDS.706 and Extibacter_muris_DSM_28560__.RAST.CDS.3291 and Extibacter_muris_DSM_28560__.RAST.CDS.873 and Extibacter_muris_DSM_28560__.RAST.CDS.2871 and Extibacter_muris_DSM_28560__.RAST.CDS.3007 and Extibacter_muris_DSM_28560__.RAST.CDS.2650 and unknown gene and Extibacter_muris_DSM_28560__.RAST.CDS.2860 and Extibacter_muris_DSM_28560__.RAST.CDS.1354 and Extibacter_muris_DSM_28560__.RAST.CDS.27 and Extibacter_muris_DSM_28560__.RAST.CDS.3313 and Extibacter_muris_DSM_28560__.RAST.CDS.1757 and Extibacter_muris_DSM_28560__.RAST.CDS.2872 and Extibacter_muris_DSM_28560__.RAST.CDS.914 and Extibacter_muris_DSM_28560__.RAST.CDS.1961 and Extibacter_muris_DSM_28560__.RAST.CDS.2420 and Extibacter_muris_DSM_28560__.RAST.CDS.3290 and Extibacter_muris_DSM_28560__.RAST.CDS.3302 and unknown gene and Extibacter_muris_DSM_28560__.RAST.CDS.3307 and unknown gene and Extibacter_muris_DSM_28560__.RAST.CDS.3498 and Extibacter_muris_DSM_28560__.RAST.CDS.1921 and Extibacter_muris_DSM_28560__.RAST.CDS.2470 and Extibacter_muris_DSM_28560__.RAST.CDS.710 and Extibacter_muris_DSM_28560__.RAST.CDS.3309 and Extibacter_muris_DSM_28560__.RAST.CDS.329 and Extibacter_muris_DSM_28560__.RAST.CDS.3304 and Extibacter_muris_DSM_28560__.RAST.CDS.714 and Extibacter_muris_DSM_28560__.RAST.CDS.2822 and Extibacter_muris_DSM_28560__.RAST.CDS.2055 and Extibacter_muris_DSM_28560__.RAST.CDS.3318 and Extibacter_muris_DSM_28560__.RAST.CDS.2419 and Extibacter_muris_DSM_28560__.RAST.CDS.3994 and Extibacter_muris_DSM_28560__.RAST.CDS.2725 and Extibacter_muris_DSM_28560__.RAST.CDS.3306 and Extibacter_muris_DSM_28560__.RAST.CDS.3288 and Extibacter_muris_DSM_28560__.RAST.CDS.3300 and Extibacter_muris_DSM_28560__.RAST.CDS.705 and Extibacter_muris_DSM_28560__.RAST.CDS.1160 and Extibacter_muris_DSM_28560__.RAST.CDS.3292 and Extibacter_muris_DSM_28560__.RAST.CDS.1906 and unknown gene and Extibacter_muris_DSM_28560__.RAST.CDS.1142 and Extibacter_muris_DSM_28560__.RAST.CDS.3314 and (Extibacter_muris_DSM_28560__.RAST.CDS.1212 or Extibacter_muris_DSM_28560__.RAST.CDS.2417) and Extibacter_muris_DSM_28560__.RAST.CDS.2026 and Extibacter_muris_DSM_28560__.RAST.CDS.1211 and Extibacter_muris_DSM_28560__.RAST.CDS.169 and Extibacter_muris_DSM_28560__.RAST.CDS.2421 and Extibacter_muris_DSM_28560__.RAST.CDS.3299 and Extibacter_muris_DSM_28560__.RAST.CDS.2652 and Extibacter_muris_DSM_28560__.RAST.CDS.341 and Extibacter_muris_DSM_28560__.RAST.CDS.3995 and Extibacter_muris_DSM_28560__.RAST.CDS.3315 and Extibacter_muris_DSM_28560__.RAST.CDS.635 and Extibacter_muris_DSM_28560__.RAST.CDS.3317 and Extibacter_muris_DSM_28560__.RAST.CDS.3310 and Extibacter_muris_DSM_28560__.RAST.CDS.3301.
- -> RNA transcription in the cytosol. RNA transcription, encoded by unknown gene and Extibacter_muris_DSM_28560__.RAST.CDS.2554 and Extibacter_muris_DSM_28560__.RAST.CDS.3019 and unknown gene and Extibacter_muris_DSM_28560__.RAST.CDS.2824 and Extibacter_muris_DSM_28560__.RAST.CDS.145 and unknown gene and Extibacter_muris_DSM_28560__.RAST.CDS.144 and Extibacter_muris_DSM_28560__.RAST.CDS.1912 and Extibacter_muris_DSM_28560__.RAST.CDS.1774 and Extibacter_muris_DSM_28560__.RAST.CDS.3289 and Extibacter_muris_DSM_28560__.RAST.CDS.340 and Extibacter_muris_DSM_28560__.RAST.CDS.1543.
Boundary reactions, cytosol, leaves the system: 4-Hydroxy-benzyl alcohol; 5-deoxyribose.
Boundary reactions, cytosol, both ways: 4,5-dihydroxy-2,3-pentanedione; Produced biomass; Peptidoglycan polymer (n-1 subunits).
Boundary reactions, extracellular space, both ways: meso-2,6-Diaminoheptanedioate; 2-Dehydro-3-deoxy-D-gluconate; L-cysteate(1-); Acetate; Acetaldehyde; N-acetyl-D-glucosamine; L-alanyl-L-aspartate; L-alanyl-L-glutamine; L-alanyl-L-glutamate; L-alanylglycine; L-alanyl-L-histidine; L-alanyl-L-leucine; L-alanyl-L-threonine; Allantoin; L-arabinose; Arbutin; L-arginine; Biotin; butanesulfonate; calcium(2+); Cadmium; L-cysteinylglycine; Chloride; Carbon dioxide; Co2+; cytosine; Cu2+; laurate; 2-deoxy-D-ribose; ethanesulfonate; Ethanol; Fe2+; Fe3+; Folate; Formate; D-Fructose; D-Galactose; galactitol; D-Glucosamine; D-glucose; L-glutamate; Glycine; Glycyl-L-asparagine; Glycyl-L-aspartate; glycine betaine; Glycerol 3-phosphate; Gly-Cys; Glycyl-L-glutamine; Glycyl-L-glutamate; Glycylleucine; Glycyl-L-methionine; Glycylphenylalanine; Glycylproline; Glycyl-L-tyrosine; proton; Water; hexanesulfonate; Hg2+; L-histidine; Hypoxanthine; L-isoleucine; Isethionic acid; potassium; D-lactate; L-lactate; L-leucine; L-lysine; Maltose; Maltohexaose; maltotriose; D-Mannose; D-Methionine; L-methionine; L-methionyl-L-alanine; L-methionine-R-sulfoxide; L-Methionine Sulfoxide; magnesium; Mn2+; D-Mannitol; 3-(n-Morpholino)Propanesulfonic Acid; Menaquinone 7; methanesulfonate; Sodium; Ammonium; NMN; O2; octadecanoate (n-C18:0); Ornithine; Lead; L-phenylalanine; Protoheme; hydrogenphosphate; (R)-Pantothenate; L-proline; Putrescine; D-ribose; Riboflavin; Salicin; D-glucitol; Siroheme; sulfate; Spermidine; Succinate; Sucrose; sulfoacetate; Taurine; Thiamin; Trehalose; L-tryptophan; tetradecanoate (n-C14:0); L-tyrosine; uracil; L-valine; aldehydo-D-xylose; Zinc.

Genes: Extibacter_muris_DSM_28560__.RAST.CDS.1540, Extibacter_muris_DSM_28560__.RAST.CDS.2468, Extibacter_muris_DSM_28560__.RAST.CDS.1977, Extibacter_muris_DSM_28560__.RAST.CDS.2555, Extibacter_muris_DSM_28560__.RAST.CDS.1132, Extibacter_muris_DSM_28560__.RAST.CDS.1909, Extibacter_muris_DSM_28560__.RAST.CDS.347, Extibacter_muris_DSM_28560__.RAST.CDS.3455, Extibacter_muris_DSM_28560__.RAST.CDS.1008, Extibacter_muris_DSM_28560__.RAST.CDS.1976, Extibacter_muris_DSM_28560__.RAST.CDS.1773, Extibacter_muris_DSM_28560__.RAST.CDS.3121, Extibacter_muris_DSM_28560__.RAST.CDS.4085, Extibacter_muris_DSM_28560__.RAST.CDS.2442, Extibacter_muris_DSM_28560__.RAST.CDS.2974, Extibacter_muris_DSM_28560__.RAST.CDS.956, Extibacter_muris_DSM_28560__.RAST.CDS.1520, Extibacter_muris_DSM_28560__.RAST.CDS.343, Extibacter_muris_DSM_28560__.RAST.CDS.678, Extibacter_muris_DSM_28560__.RAST.CDS.3763, Extibacter_muris_DSM_28560__.RAST.CDS.348, Extibacter_muris_DSM_28560__.RAST.CDS.1910, Extibacter_muris_DSM_28560__.RAST.CDS.3101, Extibacter_muris_DSM_28560__.RAST.CDS.3791, Extibacter_muris_DSM_28560__.RAST.CDS.344, Extibacter_muris_DSM_28560__.RAST.CDS.3298, Extibacter_muris_DSM_28560__.RAST.CDS.3316, Extibacter_muris_DSM_28560__.RAST.CDS.3303, Extibacter_muris_DSM_28560__.RAST.CDS.3484, Extibacter_muris_DSM_28560__.RAST.CDS.3312, Extibacter_muris_DSM_28560__.RAST.CDS.3485, Extibacter_muris_DSM_28560__.RAST.CDS.170, Extibacter_muris_DSM_28560__.RAST.CDS.3311, Extibacter_muris_DSM_28560__.RAST.CDS.2973, Extibacter_muris_DSM_28560__.RAST.CDS.1534, Extibacter_muris_DSM_28560__.RAST.CDS.2975, Extibacter_muris_DSM_28560__.RAST.CDS.1506, Extibacter_muris_DSM_28560__.RAST.CDS.2827, Extibacter_muris_DSM_28560__.RAST.CDS.2279, Extibacter_muris_DSM_28560__.RAST.CDS.3308, Extibacter_muris_DSM_28560__.RAST.CDS.3769, Extibacter_muris_DSM_28560__.RAST.CDS.3305, Extibacter_muris_DSM_28560__.RAST.CDS.706, Extibacter_muris_DSM_28560__.RAST.CDS.3291, Extibacter_muris_DSM_28560__.RAST.CDS.873, Extibacter_muris_DSM_28560__.RAST.CDS.2871, Extibacter_muris_DSM_28560__.RAST.CDS.3007, Extibacter_muris_DSM_28560__.RAST.CDS.2650, Extibacter_muris_DSM_28560__.RAST.CDS.2860, Extibacter_muris_DSM_28560__.RAST.CDS.1354, Extibacter_muris_DSM_28560__.RAST.CDS.27, Extibacter_muris_DSM_28560__.RAST.CDS.3313, Extibacter_muris_DSM_28560__.RAST.CDS.1757, Extibacter_muris_DSM_28560__.RAST.CDS.2872, Extibacter_muris_DSM_28560__.RAST.CDS.914, Extibacter_muris_DSM_28560__.RAST.CDS.1961, Extibacter_muris_DSM_28560__.RAST.CDS.2420, Extibacter_muris_DSM_28560__.RAST.CDS.3290, Extibacter_muris_DSM_28560__.RAST.CDS.3302, Extibacter_muris_DSM_28560__.RAST.CDS.3307, Extibacter_muris_DSM_28560__.RAST.CDS.3498, Extibacter_muris_DSM_28560__.RAST.CDS.1921, Extibacter_muris_DSM_28560__.RAST.CDS.2470, Extibacter_muris_DSM_28560__.RAST.CDS.710, Extibacter_muris_DSM_28560__.RAST.CDS.3309, Extibacter_muris_DSM_28560__.RAST.CDS.329, Extibacter_muris_DSM_28560__.RAST.CDS.3304, Extibacter_muris_DSM_28560__.RAST.CDS.714, Extibacter_muris_DSM_28560__.RAST.CDS.2822, Extibacter_muris_DSM_28560__.RAST.CDS.2055, Extibacter_muris_DSM_28560__.RAST.CDS.3318, Extibacter_muris_DSM_28560__.RAST.CDS.2419, Extibacter_muris_DSM_28560__.RAST.CDS.3994, Extibacter_muris_DSM_28560__.RAST.CDS.2725, Extibacter_muris_DSM_28560__.RAST.CDS.3306, Extibacter_muris_DSM_28560__.RAST.CDS.3288, Extibacter_muris_DSM_28560__.RAST.CDS.3300, Extibacter_muris_DSM_28560__.RAST.CDS.705, Extibacter_muris_DSM_28560__.RAST.CDS.1160, Extibacter_muris_DSM_28560__.RAST.CDS.3292, Extibacter_muris_DSM_28560__.RAST.CDS.1906, Extibacter_muris_DSM_28560__.RAST.CDS.1142, Extibacter_muris_DSM_28560__.RAST.CDS.3314, Extibacter_muris_DSM_28560__.RAST.CDS.1212, Extibacter_muris_DSM_28560__.RAST.CDS.2417, Extibacter_muris_DSM_28560__.RAST.CDS.2026, Extibacter_muris_DSM_28560__.RAST.CDS.1211, Extibacter_muris_DSM_28560__.RAST.CDS.169, Extibacter_muris_DSM_28560__.RAST.CDS.2421, Extibacter_muris_DSM_28560__.RAST.CDS.3299, Extibacter_muris_DSM_28560__.RAST.CDS.2652, Extibacter_muris_DSM_28560__.RAST.CDS.341, Extibacter_muris_DSM_28560__.RAST.CDS.3995, Extibacter_muris_DSM_28560__.RAST.CDS.3315, Extibacter_muris_DSM_28560__.RAST.CDS.635, Extibacter_muris_DSM_28560__.RAST.CDS.3317, Extibacter_muris_DSM_28560__.RAST.CDS.3310, Extibacter_muris_DSM_28560__.RAST.CDS.3301, Extibacter_muris_DSM_28560__.RAST.CDS.2554, Extibacter_muris_DSM_28560__.RAST.CDS.3019, Extibacter_muris_DSM_28560__.RAST.CDS.2824, Extibacter_muris_DSM_28560__.RAST.CDS.145, Extibacter_muris_DSM_28560__.RAST.CDS.144, Extibacter_muris_DSM_28560__.RAST.CDS.1912, Extibacter_muris_DSM_28560__.RAST.CDS.1774, Extibacter_muris_DSM_28560__.RAST.CDS.3289, Extibacter_muris_DSM_28560__.RAST.CDS.340, Extibacter_muris_DSM_28560__.RAST.CDS.1543